EMBL GEMs Cupriavidus basilensis 4G11: Aromatic Compounds Degradation, Toluene Pathway
Organism: Cupriavidus basilensis 4G11
17 reactions and 10 genes.
The model file names no subsystems; reactions are grouped by the subsystem or pathway that their identifiers have in BiGG, VMH, KEGG or MetaCyc, so a group may be only a fragment of its pathway.

reaction | equation | compartment | EC | gene rule | PMID
Catechol 2 3 dioxygenase | O2 + Catechol → 2-Hydroxymuconate semialdehyde | cytosol | 1.13.11.2 | WP_043356086.1 | -
2 Hydroxymuconate semialdehyde | H2O + NAD+ + 2-Hydroxymuconate semialdehyde → 3 H+ + NADH + 2-Hydroxymuconate | cytosol | 1.2.1.85 | WP_043356084.1 | -
4 oxalocrotonate tautomerase | 2-Hydroxymuconate ⇌ 4-oxalocrotonate | cytosol | 5.3.2.6 | WP_043356081.1 | -
4 oxalocrotonate decarboxylase | H+ + 4-oxalocrotonate → CO2 + 2-Oxopent-4-enoate | cytosol | - | WP_043358608.1 | -
2 hydroxymuconic semi aldehyde | H2O + 2-Hydroxymuconate semialdehyde → Formate + 2 H+ + 2-Oxopent-4-enoate | cytosol | 3.7.1.9 | WP_052495024.1 | -
Toluene monooxygenase  pWW0 | H+ + NADH + O2 + P-methyltoluene → H2O + NAD+ + 4-methylbenzyl alcohol | cytosol | 1.14.13.- | - | -
Benzyl alcohol dehydrogenase | NAD+ + 4-methylbenzyl alcohol → H+ + NADH + P-methylbenzaldehyde | cytosol | 1.1.1.90 | - | -
Benzaldehyde dehydrogenase | H2O + NAD+ + P-methylbenzaldehyde → 2 H+ + NADH + P-toluate | cytosol | 1.2.1.28, 1.2.1.3, 1.2.1.7 | - | -
Benzoate 1 2 dioxygenase | H+ + NADH + O2 + P-toluate → NAD+ + Cis-1,2-Dihydroxy-4-methylcyclohexa-3,5-diene-1-carboxylate | cytosol | 1.14.12.- | WP_043353455.1 and WP_052494889.1 | -
1 2 dihydrodihydroxybenzoate dehydrogenase | NAD+ + Cis-1,2-Dihydroxy-4-methylcyclohexa-3,5-diene-1-carboxylate → CO2 + NADH + 4-Methylcatechol | cytosol | 1.3.1.67 | WP_043353454.1 | -
Catechol 2 3 dioxygenase | O2 + 4-Methylcatechol → H+ + 2-Hydroxy-5-methyl-cis,cis-muconic semialdehyde | cytosol | 1.13.11.2 | WP_043356086.1 | -
2 Hydroxymuconate semialdehyde | H2O + NAD+ + 2-Hydroxy-5-methyl-cis,cis-muconic semialdehyde → 2 H+ + NADH + 2-Hydroxy-5-methyl-cis,cis-muconate | cytosol | 1.2.1.85 | WP_043356084.1 | -
4 oxalocrotonate tautomerase  pXylene | 2-Hydroxy-5-methyl-cis,cis-muconate ⇌ 2-oxo-5-methyl-cis-muconate | cytosol | 5.3.2.6 | WP_043356081.1 | -
4 oxalocrotonate decarboxylase p xylene | H+ + 2-oxo-5-methyl-cis-muconate → CO2 + 2-Hydroxy-cis-hex-2,4-dienoate | cytosol | 4.1.1.77 | WP_043358608.1 | -
2 oxopent 4 enoate hydratase p xylene | H2O + 2-Hydroxy-cis-hex-2,4-dienoate → 4-Hydroxy-2-oxohexanoic acid | cytosol | 4.2.1.132 | WP_043356083.1 | -
4-hydroxy-2-oxopentanoate aldolase(p-xylene) | 4-Hydroxy-2-oxohexanoic acid → Propanal + Pyruvate | cytosol | 4.1.3.43 | WP_043354748.1 | -
2 hydroxymuconic semi aldehyde  p xylene | H2O + 2-Hydroxy-5-methyl-cis,cis-muconic semialdehyde → Formate + H+ + 2-Hydroxy-cis-hex-2,4-dienoate | cytosol | 3.7.1.9 | WP_052495024.1 | -

Genes: WP_043356086.1, WP_043358608.1, WP_043356081.1, WP_043353454.1, WP_043356084.1, WP_052495024.1, WP_043354748.1, WP_043356083.1, WP_043353455.1, WP_052494889.1